Organism: Davidia involucrata
Source: MapMan bin assignment (PLAZA 5.0)

Genes assigned to this bin (9):
Dinv30638, Dinv38124, Dinv30845, Dinv18190, Dinv15834, Dinv38144, Dinv29040, Dinv24407, Dinv41487

MapMan bin: Phytohormone action > auxin > perception and signal transduction > transcriptional co-repressor (TPL/TPR)
Identifier: 11.2.2.3
Parent bin: Phytohormone action > auxin > perception and signal transduction
